UDP-sugars interconversion

Organism: Musa acuminata
Source: BananaCyc enzyme list, placed on PMN pathways by enzyme name (computationally predicted pathway/genome database)

Identifier: PWY-5114
Pathway class: Metabolite Interconversion; UDP-sugar Biosynthesis
Sub-pathways: UDP-α-D-galacturonate biosynthesis I (from UDP-D-glucuronate); UDP-α-D-xylose biosynthesis; UDP-β-L-arabinose biosynthesis I (from UDP-α-D-xylose); UDP-β-L-rhamnose biosynthesis
Linked pathways: UDP-α-D-galacturonate -> UDP-α-D-galacturonate biosynthesis II (from D-galacturonate); UDP-β-L-arabinopyranose -> UDP-β-L-arabinose biosynthesis II (from β-L-arabinose)
Evidence in the reference record: computational

Summary (from the reference record of this pathway):
This super-pathway shows the interconnectivity of UDP-sugars in plants. For additional details on the various sugars, see the individual subpathways.

Reaction steps:
[UDP-β-L-rhamnose biosynthesis]
1. UDP-α-D-glucose => H2O + UDP-4-dehydro-6-deoxy-α-D-glucose (EC 4.2.1.76; UDP-GLUCOSE-46-DEHYDRATASE-RXN)
   enzyme: UDP-glucose 4,6-dehydratase, encoded by MA10_G14250, MA03_G33020, MA03_G33030, MA04_G02590, MA04_G10400
2. UDP-4-dehydro-6-deoxy-α-D-glucose <=> UDP-4-dehydro-β-L-rhamnose (EC 5.1.3; RXN-18332)
   enzyme: UDP-4-dehydro-6-deoxy-alpha-D-glucose 3,5-epimerase, encoded by MA05_G10180, MA10_G14250, MA03_G33020, MA03_G33030, MA04_G02590, MA04_G10400, MA04_G23630, MA04_G35550, MA04_G35560
3. UDP-4-dehydro-β-L-rhamnose + NADPH + H+ => UDP-β-L-rhamnose + NADP+ (EC 1.1.1; RXN-10740)
   enzyme: UDP-4-keto-rhamnose-4-keto-reductase, encoded by MA05_G10180, MA10_G14250, MA03_G33020, MA03_G33030, MA04_G02590, MA04_G10400, MA04_G23630, MA04_G35550, MA04_G35560
[UDP-α-D-glucuronate biosynthesis (from UDP-glucose)]
4. UDP-α-D-glucose + H2O + 2 NAD+ => UDP-α-D-glucuronate + 2 NADH + 3 H+ (EC 1.1.1.22; UGD-RXN)
   enzyme: UDP-glucose 6-dehydrogenase, encoded by MA10_G18290, MA11_G09150, MA06_G12550, MA06_G25230, MA03_G19560, MA03_G31530, MA04_G03400, MA07_G28080, MA07_G28090, MA04_G07270, MA04_G10810, MA04_G14290
[UDP-α-D-xylose biosynthesis]
5. UDP-α-D-glucuronate + H+ => UDP-α-D-xylose + CO2 (EC 4.1.1.35; UDP-GLUCURONATE-DECARBOXYLASE-RXN)
   enzyme: UDP-xylose synthase, encoded by MA09_G28990, MA10_G11470, MA10_G13600, MA05_G18850, MA05_G18860, MA05_G18870, MA05_G18880, MA11_G05300, MA06_G06710, MA06_G09200, MA06_G14980, MA06_G16940, MA06_G18570, MA03_G18830, MA03_G19750, MA07_G10260, MA07_G10270, MA07_G10280, MA07_G15120, MA02_G08910, MA08_G10030, MA08_G17940, MA08_G17950, MA08_G21680, MA08_G23250, MA08_G30540, MA09_G15730
[UDP-D-apiose biosynthesis (from UDP-D-glucuronate)]
6. H+ + UDP-α-D-glucuronate => UDP-D-apiose + CO2 (EC 4.1.1; RXN-7770)
[UDP-α-D-galacturonate biosynthesis I (from UDP-D-glucuronate)]
7. UDP-α-D-glucuronate => UDP-α-D-galacturonate (EC 5.1.3.6; UDP-GLUCURONATE-4-EPIMERASE-RXN)
   enzyme: UDP-glucuronate 4-epimerase, encoded by MA05_G21150, MA10_G23750, MA05_G27550, MA05_G27560, MA06_G00190, MA07_G02790, MA07_G16150, MA04_G02050, MA08_G00910, MA08_G08520, MA04_G18460, MA03_G04680, MA00_G02560, MA09_G13070, MA05_G04430
[UDP-β-L-arabinose biosynthesis I (from UDP-α-D-xylose)]
8. UDP-α-D-xylose <=> UDP-β-L-arabinopyranose (EC 5.1.3.5; UDP-ARABINOSE-4-EPIMERASE-RXN)
   enzyme: UDP-xylose 4-epimerase, encoded by MA05_G13600, MA11_G16950, MA11_G24040, MA01_G12030, MA03_G24680, MA08_G33640, MA04_G38400

Genes (70): MA10_G14250, MA03_G33020, MA03_G33030, MA04_G02590, MA04_G10400, MA05_G10180, MA04_G23630, MA04_G35550, MA04_G35560, MA10_G18290, MA11_G09150, MA06_G12550, MA06_G25230, MA03_G19560, MA03_G31530, MA04_G03400, MA07_G28080, MA07_G28090, MA04_G07270, MA04_G10810, MA04_G14290, MA09_G28990, MA10_G11470, MA10_G13600, MA05_G18850, MA05_G18860, MA05_G18870, MA05_G18880, MA11_G05300, MA06_G06710, MA06_G09200, MA06_G14980, MA06_G16940, MA06_G18570, MA03_G18830, MA03_G19750, MA07_G10260, MA07_G10270, MA07_G10280, MA07_G15120, MA02_G08910, MA08_G10030, MA08_G17940, MA08_G17950, MA08_G21680, MA08_G23250, MA08_G30540, MA09_G15730, MA05_G21150, MA10_G23750, MA05_G27550, MA05_G27560, MA06_G00190, MA07_G02790, MA07_G16150, MA04_G02050, MA08_G00910, MA08_G08520, MA04_G18460, MA03_G04680, MA00_G02560, MA09_G13070, MA05_G04430, MA05_G13600, MA11_G16950, MA11_G24040, MA01_G12030, MA03_G24680, MA08_G33640, MA04_G38400
